Organism: Solanum tuberosum
Source: MapMan bin assignment (Mercator4 v7, UniTato)

Genes assigned to this bin (3):
- Soltu.DM.01G022650
- Soltu.DM.03G010200
- Soltu.DM.11G020830

MapMan bin: 9 > 1 > 1 > 3
Identifier: 9.1.1.3
Parent bin: Redox homeostasis > reactive oxygen scavenging > superoxide dismutase activities
